Amino sugar and nucleotide sugar metabolism - Candidatus Midichloria mitochondrii
KEGG pathway mmn00520
Organism: Candidatus Midichloria mitochondrii (Prokaryotes > Bacteria > Alphaproteobacteria > Midichloria)
Derived from the reference map by orthology, which does not show that the pathway is active here.
Class: Metabolism > Glycan biosynthesis and metabolism

UDP-MurNAc biosynthesis, Fru-6P => UDP-MurNAc (module M00995, complete in this genome)
Step 1: D-Fructose 6-phosphate => D-Glucosamine 6-phosphate. L-Glutamine + D-Fructose 6-phosphate <=> L-Glutamate + D-Glucosamine 6-phosphate (R00768, EC 2.6.1.16). Catalysed by glutamine---fructose-6-phosphate transaminase (isomerizing): glmS (midi_00627).
Step 2: D-Glucosamine 6-phosphate <=> alpha-D-Glucosamine 1-phosphate. alpha-D-Glucosamine 1-phosphate <=> D-Glucosamine 6-phosphate (R02060, EC 5.4.2.10). Catalysed by phosphoglucosamine mutase: glmM (midi_00748).
Step 3: alpha-D-Glucosamine 1-phosphate => N-Acetyl-alpha-D-glucosamine 1-phosphate. Acetyl-CoA + alpha-D-Glucosamine 1-phosphate <=> CoA + N-Acetyl-alpha-D-glucosamine 1-phosphate (R05332, EC 2.3.1.157). Catalysed by bifunctional UDP-N-acetylglucosamine pyrophosphorylase / glucosamine-1-phosphate N-acetyltransferase: glmU (midi_00816).
Step 4: N-Acetyl-alpha-D-glucosamine 1-phosphate => UDP-N-acetyl-alpha-D-glucosamine. UTP + N-Acetyl-alpha-D-glucosamine 1-phosphate <=> Diphosphate + UDP-N-acetyl-alpha-D-glucosamine (R00416, EC 2.7.7.23). Catalysed by bifunctional UDP-N-acetylglucosamine pyrophosphorylase / glucosamine-1-phosphate N-acetyltransferase: glmU.
Step 5: UDP-N-acetyl-alpha-D-glucosamine => UDP-N-acetyl-3-(1-carboxyvinyl)-D-glucosamine. Phosphoenolpyruvate + UDP-N-acetyl-alpha-D-glucosamine <=> UDP-N-acetyl-3-(1-carboxyvinyl)-D-glucosamine + Orthophosphate (R00660, EC 2.5.1.7). Catalysed by UDP-N-acetylglucosamine 1-carboxyvinyltransferase: midi_01110.
Step 6: UDP-N-acetyl-3-(1-carboxyvinyl)-D-glucosamine => UDP-N-acetylmuramate. UDP-N-acetylmuramate + NAD+ <=> UDP-N-acetyl-3-(1-carboxyvinyl)-D-glucosamine + NADH + H+ (R03191, EC 1.3.1.98). Catalysed by UDP-N-acetylmuramate dehydrogenase: murB (midi_00746). Alternatively: UDP-N-acetylmuramate + NADP+ <=> UDP-N-acetyl-3-(1-carboxyvinyl)-D-glucosamine + NADPH + H+ (R03192, EC 1.3.1.98). Catalysed by UDP-N-acetylmuramate dehydrogenase: murB.

UDP-MurNAc biosynthesis, anhMurNAc => UDP-MurNAc (module M00996, partly present)
Step 1: 1,6-Anhydro-N-acetyl-beta-muramate => N-Acetylmuramic acid 6-phosphate. ATP + 1,6-Anhydro-N-acetyl-beta-muramate + H2O <=> ADP + N-Acetylmuramic acid 6-phosphate (R12755, EC 2.7.1.170). Catalysed by anhydro-N-acetylmuramic acid kinase: anmK (midi_00747).
Step 2: N-Acetylmuramic acid 6-phosphate => N-Acetylmuramate. Reaction R11785. No gene is listed for this step.
Step 3: N-Acetylmuramate => N-Acetylmuramic acid alpha-1-phosphate. N-Acetylmuramate + ATP <=> N-Acetylmuramic acid alpha-1-phosphate + ADP (R11024, EC 2.7.1.221). Catalysed by N-acetylmuramate 1-kinase: midi_01187.
Step 4: N-Acetylmuramic acid alpha-1-phosphate => UDP-N-acetylmuramate. N-Acetylmuramic acid alpha-1-phosphate + UTP <=> UDP-N-acetylmuramate + Diphosphate (R11025, EC 2.7.7.99). Catalysed by N-acetyl-alpha-D-muramate 1-phosphate uridylyltransferase: midi_01188.

Further reactions
  D-Glucose 1-phosphate <=> UDP-glucose. UTP + D-Glucose 1-phosphate <=> Diphosphate + UDP-glucose (R00289, EC 2.7.7.9). Catalysed by UTP--glucose-1-phosphate uridylyltransferase: galU (midi_00749).
  D-Mannose 6-phosphate <=> D-Mannose 1-phosphate (R01818, EC 5.4.2.8). Catalysed by phosphomannomutase: manB (midi_00959).
  N-Acetyl-D-glucosamine => N-Acetyl-alpha-D-glucosamine 1-phosphate. N-Acetyl-D-glucosamine + ATP <=> N-Acetyl-alpha-D-glucosamine 1-phosphate + ADP (R08968, EC 2.7.1.162, 2.7.1.-). Catalysed by N-acetylmuramate 1-kinase: midi_01187.
  alpha-D-Glucose 6-phosphate <=> beta-D-Fructose 6-phosphate (R02740, EC 5.3.1.9). Catalysed by glucose-6-phosphate isomerase: pgi (midi_00765).
  alpha-D-Glucose 6-phosphate <=> D-Fructose 6-phosphate (R13199, EC 5.3.1.9). Catalysed by glucose-6-phosphate isomerase: pgi.

Modules complete in this genome
  UDP-GlcNAc biosynthesis, prokaryotes, Fru-6P => UDP-GlcNAc (M00909)
  UDP-MurNAc biosynthesis, Fru-6P => UDP-MurNAc (M00995)
